Pathway: Tryptophan metabolism - Lysinibacillus xylanilyticus
KEGG pathway lxn00380
Organism: Lysinibacillus xylanilyticus (Prokaryotes > Bacteria > Bacilli > Lysinibacillus)
Genes are placed on KEGG's reference pathway by orthology. The organism may not use every step.
Only part of this genome's gene assignments is listed here.
Class: Metabolism > Amino acid metabolism

Reactions
* 2-Oxoadipate => Glutaryl-CoA. 2-Oxoadipate + CoA + NAD+ <=> Glutaryl-CoA + CO2 + NADH + H+ (R01933, EC 1.2.1.-). Catalysed by dihydrolipoyl dehydrogenase: lpdA (ACQCPS_04275).
